MapMan bin: Carbohydrate metabolism > nucleotide sugar biosynthesis > GDP-D-mannose biosynthesis > GDP-D-mannose pyrophosphorylase (VTC1)
Species: Physcomitrium patens
Database: MapMan bin assignment (PLAZA 5.0)
Identifier: 3.13.1.1
Parent bin: Carbohydrate metabolism > nucleotide sugar biosynthesis > GDP-D-mannose biosynthesis

Genes assigned to this bin (2):
- LOC112276800 (mannose-1-phosphate guanylyltransferase 1)
- LOC112285939 (mannose-1-phosphate guanylyltransferase 1)
